L-tryptophan biosynthesis in Plasmodium falciparum 3D7

Class: Amino-acid biosynthesis. Proteins placed by automatic annotation (unreviewed entries).

Sub-pathway: L-tryptophan from chorismate
Step 4 of 5: indole-3-glycerol-phosphate synthase (EC 4.1.1.48). Genes: PF3D7_1363700 (A0A5K1K8R3)
  1-(2-carboxyphenylamino)-1-deoxy-D-ribulose 5-phosphate + H(+) = (1S,2R)-1-C-(indol-3-yl)glycerol 3-phosphate + CO2 + H2O [RHEA:23476]
